A KEGG organism pathway
Organism: Klebsiella pneumoniae subsp. pneumoniae KPNIH30 (Prokaryotes > Bacteria > Enterobacteria > Klebsiella)
Genes are placed on KEGG's reference pathway by orthology. The organism may not use every step.

Interactions and regulation (reference wiring, genes placed by orthology)
  Key: -> activation, -| inhibition, => induced expression, =| repressed expression, --- binding, -+- dissociation, ..> indirect effect, -/- lost interaction, ... state change.
  KPNIH30_23005 [qseC] -> KPNIH30_23000 [qseB]; KPNIH30_07960 [kdpE]; KPNIH30_19950 [glrR] (phosphorylation)
  KPNIH30_19960 [glrK] -> KPNIH30_19950 [glrR] (phosphorylation)
  KPNIH30_20560 [luxS] is linked to R-THMF (relation type not given)
  R-THMF is linked to KPNIH30_23380 [lsrR] (relation type not given)
  KPNIH30_23380 [lsrR] =| KPNIH30_23375 [lsrA]; KPNIH30_23360 [lsrB]; KPNIH30_23370 [lsrC]; KPNIH30_23365 [lsrD]; KPNIH30_23355 [lsrF]; KPNIH30_23350 [lsrG]; KPNIH30_23385 [lsrK]; KPNIH30_23380 [lsrR]
  KPNIH30_24675 [crp] => KPNIH30_01495 [zur]

Genes
  KPNIH30_20560: S-ribosylhomocysteinase [K07173; EC 4.4.1.21]
  hfq (KPNIH30_02275): RNA-binding protein Hfq [K03666]
  KPNIH30_11280: anthranilate synthase component I [K01657; EC 4.1.3.27]
  KPNIH30_08210: phospho-2-dehydro-3-deoxyheptonate aldolase [K01626; EC 2.5.1.54]
  KPNIH30_16040: phospho-2-dehydro-3-deoxyheptonate aldolase [K01626; EC 2.5.1.54]
  KPNIH30_20185: phospho-2-dehydro-3-deoxyheptonate aldolase [K01626; EC 2.5.1.54]
  KPNIH30_23005: sensor protein QseC [K07645; EC 2.7.13.3]
  KPNIH30_23000: transcriptional regulator [K07666]
  KPNIH30_19960: histidine kinase [K07711; EC 2.7.13.3]
  KPNIH30_19950: response regulator GlrR [K07715]
  KPNIH30_07960: transcriptional regulator [K07667]
  KPNIH30_17400: LuxR family transcriptional regulator [K07782]
  KPNIH30_23360: autoinducer 2-binding protein lsrB [K10555]
  KPNIH30_23370: ABC transporter permease [K10556]
  KPNIH30_23365: autoinducer 2 import system permease LsrD [K10557]
  KPNIH30_23375: ABC transporter ATP-binding protein [K10558]
  KPNIH30_23385: autoinducer kinase [K11216; EC 2.7.1.189]
  KPNIH30_23380: transcriptional regulator LsrR [K11531]
  KPNIH30_23355: autoinducer 2 aldolase [K08321; EC 2.3.1.245]
  KPNIH30_23350: autoinducer-2 (AI-2) modifying protein LsrG [K11530; EC 5.3.1.32]
  KPNIH30_14810: spermidine/putrescine ABC transporter substrate-binding protein [K02055]
  KPNIH30_01640: spermidine/putrescine ABC transporter permease [K02053]
  KPNIH30_14795: spermidine/putrescine ABC transporter permease [K02053]
  KPNIH30_01635: ABC transporter permease [K02054]
  KPNIH30_14800: spermidine/putrescine ABC transporter permease [K02054]
  KPNIH30_14805: polyamine ABC transporter ATP-binding protein [K02052]
  KPNIH30_05385: branched-chain amino acid ABC transporter substrate-binding protein [K01999]
  KPNIH30_16725: amino acid ABC transporter substrate-binding protein [K01999]
  KPNIH30_25080: leucine ABC transporter substrate-binding protein [K01999]
  KPNIH30_25100: leucine ABC transporter substrate-binding protein [K01999]
  KPNIH30_05380: branched-chain amino acid ABC transporter permease [K01997]
  KPNIH30_16720: branched-chain amino acid transporter permease subunit LivH [K01997]
  KPNIH30_25075: branched-chain amino acid transporter permease subunit LivH [K01997]
  KPNIH30_05375: branched-chain amino acid ABC transporter permease [K01998]
  KPNIH30_16715: branched-chain amino acid ABC transporter permease [K01998]
  livM (KPNIH30_25070): leucine/isoleucine/valine transporter permease subunit [K01998]
  livG (KPNIH30_05370): leucine/isoleucine/valine transporter ATP-binding subunit [K01995]
  KPNIH30_16710: ABC transporter [K01995]
  livG (KPNIH30_25065): leucine/isoleucine/valine transporter ATP-binding subunit [K01995]
  KPNIH30_05365: amino acid ABC transporter ATPase [K01996]
  KPNIH30_16705: ABC transporter ATP-binding protein [K01996]
  livF (KPNIH30_25060): leucine/isoleucine/valine transporter ATP-binding subunit [K01996]
  KPNIH30_13810: beta-lactamase [K13075; EC 3.1.1.81]
  rcsA (KPNIH30_17435): capsule biosynthesis protein CapA [K07781]
  KPNIH30_16905: long-chain fatty acid--CoA ligase [K01897; EC 6.2.1.3]
  KPNIH30_24675: Crp/Fnr family transcriptional regulator [K10914]
  KPNIH30_01495: zinc uptake transcriptional repressor [K09823]
  ribA (KPNIH30_11365): GTP cyclohydrolase [K01497; EC 3.5.4.25]
  ribD (KPNIH30_05710): 5-amino-6-(5-phosphoribosylamino)uracil reductase [K11752; EC 3.5.4.26, 1.1.1.193]
  KPNIH30_14035: membrane protein [K09936]
  KPNIH30_14040: hypothetical protein [K09936]
  KPNIH30_14275: membrane protein [K09936]
  KPNIH30_14280: hypothetical protein [K09936]
  KPNIH30_14740: membrane protein [K09936]
  KPNIH30_12400: transporter [K18139]
  KPNIH30_18380: multidrug resistance outer membrane protein MdtQ [K18139]
  KPNIH30_26260: multidrug transporter [K18139]
  KPNIH30_09665: peptide ABC transporter substrate-binding protein [K15580]
  KPNIH30_11570: peptide ABC transporter substrate-binding protein [K15580]
  KPNIH30_16220: peptide ABC transporter substrate-binding protein [K15580]
  oppB (KPNIH30_16215): oligopeptide transporter permease [K15581]
  KPNIH30_16210: peptide ABC transporter permease [K15582]
  oppD (KPNIH30_16205): oligopeptide transporter ATP-binding component [K15583]
  KPNIH30_16200: peptide ABC transporter ATP-binding protein [K10823]
  KPNIH30_07275: ABC transporter substrate-binding protein [K02035]
  KPNIH30_14430: ABC transporter substrate-binding protein [K02035]
  KPNIH30_15300: ABC transporter substrate-binding protein [K02035]
  KPNIH30_18190: ABC transporter substrate-binding protein [K02035]
  KPNIH30_07270: peptide ABC transporter permease [K02033]
  KPNIH30_14435: peptide ABC transporter permease [K02033]
  KPNIH30_15305: diguanylate cyclase [K02033]
  KPNIH30_18185: ABC transporter permease [K02033]
  KPNIH30_07265: peptide ABC transporter permease [K02034]
  KPNIH30_14440: ABC transporter permease [K02034]
  KPNIH30_15310: peptide ABC transporter permease [K02034]
  KPNIH30_18180: D-ala-D-ala transporter subunit [K02034]
  KPNIH30_07260: peptide ABC transporter ATP-binding protein [K02031]
  KPNIH30_14445: glutathione ABC transporter ATP-binding protein [K02031]
  KPNIH30_15315: peptide ABC transporter ATPase [K02031]
  KPNIH30_18175: peptide ABC transporter ATP-binding protein [K02031]
  KPNIH30_07255: peptide ABC transporter ATP-binding protein [K02032]
  KPNIH30_15320: peptide ABC transporter substrate-binding protein [K02032]
  KPNIH30_18170: peptide ABC transporter ATP-binding protein [K02032]
  KPNIH30_26610: membrane protein insertase [K03217]
  secE (KPNIH30_01100): preprotein translocase subunit SecE [K03073]
  secG (KPNIH30_23795): preprotein translocase subunit SecG [K03075]
  secY (KPNIH30_24450): preprotein translocase subunit SecY [K03076]
  yajC (KPNIH30_05670): preprotein translocase subunit YajC [K03210]
  secA (KPNIH30_04355): preprotein translocase subunit SecA [K03070; EC 7.4.2.8]
  KPNIH30_25135: cell division protein FtsY [K03110]
  KPNIH30_25790: preprotein translocase subunit SecB [K03071]
  KPNIH30_20240: signal recognition particle [K03106; EC 3.6.5.4]

Name of this pathway: Quorum sensing - Klebsiella pneumoniae subsp. pneumoniae KPNIH30
KEGG pathway kpw02024
Class: Cellular Processes > Cellular community - prokaryotes
